L-isoleucine biosynthesis I (from threonine)

Organism: Setaria italica
Source: SetariaCyc table of 20230103 (computationally predicted pathway/genome database)

Identifier: ILEUSYN-PWY
Pathway class: L-isoleucine Biosynthesis
Part of: superpathway of isoleucine and valine biosynthesis; superpathway of branched chain amino acid biosynthesis; superpathway of L-isoleucine biosynthesis I
Linked pathways: L-threonine -> L-threonine biosynthesis
Evidence in the reference record: experimental

Summary (from the reference record of this pathway):
All three branched-chain amino acids, leucine, isoleucine and valine, are essential amino acids, which human and animals must obtain from their diet. The biosynthesis pathways in plants are largely inferred from microbial pathways. Valine and leucine are both derived from pyruvate. Their biosynthesis shares the same initial steps. On the other hand, isoleucine is derived from threonine. However, the isoleucine biosynthesis pathway is almost parallel to valine biosynthesis, except for its first step which involves a threonine deaminase. These two pathways share four common enzymes, each enzyme has dual substrate specificity. Many steps in the branched-chain amino acid biosynthesis pathways are commercially significant targets for herbicides. They include threonine deaminase, acetolactate synthase, and ketol-acid reductoisomerase. This pathway occurs in plastids.

Reaction steps:
1. L-threonine => (Z)-2-aminobutenoate + H2O (RXN-15122)
   enzyme: enzyme, encoded by Seita.9G118100
2. (Z)-2-aminobutenoate => 2-iminobutanoate (RXN-15121; spontaneous)
3. 2-iminobutanoate + H2O => 2-oxobutanoate + ammonium (EC 3.5.99.10; RXN-15123; spontaneous)
   follows step 1
4. H+ + pyruvate + 2-oxobutanoate => (S)-2-aceto-2-hydroxybutanoate + CO2 (EC 2.2.1.6; ACETOOHBUTSYN-RXN)
   no enzyme is linked to this step in the database
   follows step 1
5. H+ + (S)-2-aceto-2-hydroxybutanoate + NADPH => (R)-2,3-dihydroxy-3-methylpentanoate + NADP+ (EC 1.1.1.86; ACETOOHBUTREDUCTOISOM-RXN)
   no enzyme is linked to this step in the database
6. (R)-2,3-dihydroxy-3-methylpentanoate => (3S)-3-methyl-2-oxopentanoate + H2O (EC 4.2.1.9; DIHYDROXYMETVALDEHYDRAT-RXN)
   no enzyme is linked to this step in the database
7. L-glutamate + (3S)-3-methyl-2-oxopentanoate => L-isoleucine + 2-oxoglutarate (EC 2.6.1.42; BRANCHED-CHAINAMINOTRANSFERILEU-RXN)
   no enzyme is linked to this step in the database

Genes (1): Seita.9G118100
